Organism: Thellungiella parvula
Source: TparvulaCyc enzyme list, placed on PMN pathways by enzyme name (computationally predicted pathway/genome database)

Steps:
1. S-adenosyl-L-methionine + (indol-3-yl)acetate => methyl (indol-3-yl)acetate + S-adenosyl-L-homocysteine (EC 2.1.1.278)
   enzyme: indole-3-acetate carboxyl methyltransferase, encoded by TP6G17180
   follows step 2
2. methyl (indol-3-yl)acetate + H2O => (indol-3-yl)acetate + methanol (EC 3.1.1.1)
   enzyme: carboxylesterase, encoded by TP_UN1399_001, TP6G28050, TP6G29120, TP6G29130, TP6G29740, TP6G36290, TP4G27650, TP4G27660, TP5G00510, TP7G09370, TP5G09870, TP5G13320, TP5G13930, TP7G20420, TP5G23720, TP5G26290, TP1G34530, TP1G36540, TP1G36570, TP1G36580, TP1G40400, TP1G40430, TP2G14440, TP2G16480, TP2G20540, TP2G23670, TP2G25380, TP3G03940, TP6G15210, TP3G12510
   enzyme: Carboxylesterase, encoded by TP6G19970, TP4G02540, TP4G02550, TP4G02560, TP6G39670, TP5G11720, TP5G24290, TP1G22330, TP1G29250, TP7G34640, TP3G09200

Genes (42): TP6G17180, TP_UN1399_001, TP6G19970, TP4G02540, TP4G02550, TP4G02560, TP6G28050, TP6G29120, TP6G29130, TP6G29740, TP6G36290, TP4G27650, TP4G27660, TP5G00510, TP6G39670, TP7G09370, TP5G09870, TP5G11720, TP5G13320, TP5G13930, TP7G20420, TP5G23720, TP5G24290, TP1G22330, TP5G26290, TP1G29250, TP1G34530, TP1G36540, TP1G36570, TP1G36580, TP1G40400, TP1G40430, TP7G34640, TP2G14440, TP2G16480, TP2G20540, TP2G23670, TP2G25380, TP3G03940, TP6G15210, TP3G09200, TP3G12510

This is the pathway methyl indole-3-acetate interconversion

Identifier: PWY0A-6303
Synonyms: MeIAA interconversion; Methyl IAA biosynthesis; MeIAA biosynthesis
Pathway class: Auxin Biosynthesis
Linked pathways: (indol-3-yl)acetate -> indole-3-acetate biosynthesis II
Evidence in the reference record: experimental
References: PMID 16169896, 18467465, 19369216

Summary (from the reference record of this pathway):
Indole-3-acetic acid (IAA) is an abundant form of the potent phytohormone auxin. It affects many aspects of plant growth and development and also participates in responses to biotic and abiotic stimuli [PMID 15749753, 18541211]. IAA can be conjugated to a number of small molecules, including sugars and amino acids and it can be modified with additional functional groups, including a methyl group. All of these additions, including methylation, can affect the biological activity and biochemical properties of this important hormone [PMID 15749753]. The biological relevance of methyl IAA (MeIAA) is still under investigation. The addition of a methyl group to IAA converts it from an acid to a nonpolar compound and should enable it to cross membranes more easily. [PMID 18467465]. Some experiments suggest that MeIAA is an inactive form of IAA [PMID 18467465]. On the other hand, several studies have shown that the exogenous application of MeIAA can cause auxin-like phenotypic changes in plants, and, in some cases, the phenotypes are even stronger than when IAA is applied directly [PMID 16169896, 17926040]. Therefore, if MeIAA is inactive, this suggests that plants must have adequate levels of MeIAA methylesterase activity to convert exogenously applied MeIAA to IAA. Endogenous MeIAA, like methyl salicylate [PMID 17916738], may be a transport form of the hormone that is moved from its site of production to a site of auxin activity and then transformed into active IAA by methylesterases [PMID 18467465]. MeIAA is difficult to detect in plants [PMID 16169896, 18467465], and this compound only accumulates at very low levels in Arabidopsis [PMID 18367217] however it has been observed in a number of plant species (catalogued in KNApSAcK). In addition, the phenotypic effects caused by changes the levels of IAMT or MES activity in plants argue that this pathway is important for normal plant growth and development [PMID 16169896, 18467465]. Additional work will be needed to clarify the biological role of MeIAA and to identify the taxonomic distribution of this pathway that can reversibly methylate an important regulator of plant growth, development, and environmental response. Please note: Neither MeIAA nor MeIAA methylesterase activity have been experimentally verified in Populus trichocarpa or Picea glauca even though both have active IAA methyltransferases [PMID 17499822, 19369216]. However, it seems likely that the back reaction occurs. Notably, Populus trichocarpa and other Picea species do have predicted proteins with high similarity to the MeIAA methylesterase from Arabidopsis.
